Heme A biosynthesis in Flavobacterium xueshanense

Class: Porphyrin-containing compound metabolism. Proteins placed by automatic annotation (unreviewed entries).

Sub-pathway: heme A from heme O
Step 1 of 1: heme a synthase (EC 1.17.99.9). Genes: ctaA (SAMN04488131_12014, A0A1I2IET9)
  Fe(II)-heme o + 2 A + H2O = Fe(II)-heme a + 2 AH2 [RHEA:63388]
